Gravitropism under normal or artificial gravity environments

Organism: Eragrostis tef
Source: Plant Reactome R-ETE-9826798; GO: gravitropism (GO:0009630)

Inferred computationally, by protein orthology, from the curated rice pathway; names of forms and residue numbers follow that pathway's proteins.

Part of: Responses to stimuli: abiotic stimuli and stresses
Contains the pathways:
- Regulation of seed germination and coleoptile growth under submergence and normal gravity environment
- Root gravitropism
- Shoot gravitropism: development, growth, and architecture of shoot in response to gravity

Genes (sub-pathways included) (235): Et_10A_000100, Et_10A_000629, Et_10A_000872, Et_10A_001133, Et_10A_001158, Et_10A_001276, Et_10A_001365, Et_10A_001722, Et_10A_001771, Et_10A_002003, Et_10B_002778, Et_10B_003308, Et_10B_003489, Et_10B_003796, Et_10B_003834, Et_10B_004133, Et_10B_004147, Et_10B_004224, Et_1A_004824, Et_1A_005098, Et_1A_005633, Et_1A_005915, Et_1A_006023, Et_1A_006082, Et_1A_006279, Et_1A_006390, Et_1A_007576, Et_1A_007648, Et_1A_007755, Et_1A_008114, Et_1A_008238, Et_1A_008251, Et_1A_008465, Et_1A_009097, Et_1A_009233, Et_1A_009423, Et_1A_009446, Et_1B_010274, Et_1B_010374, Et_1B_010521, Et_1B_010789, Et_1B_010901, Et_1B_010960, Et_1B_011260, Et_1B_012460, Et_1B_012933, Et_1B_013056, Et_1B_013070, Et_1B_013294, Et_1B_013998, Et_1B_014092, Et_1B_014117, Et_1B_014268, Et_1B_014290, Et_1B_014457, Et_2A_015661, Et_2A_015795, Et_2A_015845, Et_2A_016232, Et_2A_016593, Et_2A_016657, Et_2A_016668, Et_2A_016738, Et_2A_016941, Et_2A_017021, Et_2A_017426, Et_2A_017516, Et_2A_017768, Et_2A_018131, Et_2A_018172, Et_2A_018321, Et_2A_018781, Et_2B_019797, Et_2B_019803, Et_2B_019898, Et_2B_020023, Et_2B_020338, Et_2B_020421, Et_2B_020581, Et_2B_020636, Et_2B_020688, Et_2B_020724, Et_2B_020777, Et_2B_021027, Et_2B_021415, Et_2B_021521, Et_2B_021781, Et_2B_021884, Et_2B_022177, Et_3A_023668, Et_3A_024367, Et_3A_024482, Et_3A_024746, Et_3A_024821, Et_3A_024914, Et_3A_024960, Et_3A_026015, Et_3A_026370, Et_3A_026542, Et_3A_026818, Et_3A_026985, Et_3A_026999, Et_3A_027262, Et_3A_027352, Et_3B_028120, Et_3B_028854, Et_3B_028966, Et_3B_029145, Et_3B_029216, Et_3B_029294, Et_3B_029350, Et_3B_029351, Et_3B_029696, Et_3B_029722, Et_3B_030386, Et_3B_030551, Et_3B_030719, Et_3B_030834, Et_3B_030923, Et_3B_031206, Et_3B_031598, Et_3B_031707, Et_4A_031862, Et_4A_032433, Et_4A_032451, Et_4A_032467, Et_4A_032489, Et_4A_032641, Et_4A_033619, Et_4A_033674, Et_4A_033729, Et_4A_033796, Et_4A_034108, Et_4A_034549, Et_4A_034595, Et_4A_034618, Et_4A_034863, Et_4A_035012, Et_4B_036654, Et_4B_036823, Et_4B_037762, Et_4B_037791, Et_4B_037873, Et_4B_038179, Et_4B_038676, Et_4B_038735, Et_4B_039024, Et_4B_039294, Et_4B_039317, Et_4B_039609, Et_4B_039869, Et_4B_040053, Et_5A_040669, Et_5A_041029, Et_5A_041126, Et_5A_041577, Et_5A_042636, Et_5B_043659, Et_5B_043738, Et_5B_043840, Et_5B_044133, Et_5B_045177, Et_5B_045416, Et_6A_046201, Et_6A_046472, Et_6A_046597, Et_6A_046805, Et_6A_047255, Et_6A_047545, Et_6B_048554, Et_6B_048861, Et_6B_049302, Et_7A_051491, Et_7A_052018, Et_7A_052374, Et_7A_052383, Et_7B_054668, Et_7B_055022, Et_7B_055035, Et_8A_056501, Et_8A_056537, Et_8A_056931, Et_8A_056953, Et_8A_057035, Et_8A_057266, Et_8A_057453, Et_8A_057485, Et_8A_057616, Et_8A_057645, Et_8A_057769, Et_8A_057893, Et_8A_058421, Et_8B_058912, Et_8B_059294, Et_8B_059318, Et_8B_059405, Et_8B_059536, Et_8B_059781, Et_8B_060001, Et_8B_060144, Et_8B_060248, Et_8B_060601, Et_8B_060678, Et_8B_060754, Et_9A_060952, Et_9A_061066, Et_9A_061461, Et_9A_061732, Et_9A_062026, Et_9A_062054, Et_9A_062082, Et_9A_062267, Et_9A_062275, Et_9A_062423, Et_9A_062511, Et_9A_062524, Et_9A_062626, Et_9A_063330, Et_9A_063437, Et_9B_063714, Et_9B_064030, Et_9B_064129, Et_9B_064616, Et_9B_064622, Et_9B_064647, Et_9B_064695, Et_9B_064778, Et_9B_064807, Et_9B_064835, Et_9B_064994, Et_9B_065084, Et_9B_065192, Et_9B_065787, Et_9B_065823, Et_9B_066039
Oryza sativa Japonica Group genes: CPK13, CPK5, RBOHE, RBOHF